Ubiquinone and other terpenoid-quinone biosynthesis - Xanthomonas axonopodis Xac29-1
KEGG pathway xao00130
Organism: Xanthomonas axonopodis Xac29-1 (Prokaryotes > Bacteria > other Gammaproteobacteria > Xanthomonas)
Genes are placed on KEGG's reference pathway by orthology. The organism may not use every step.
Only part of this genome's gene assignments is listed here.
Class: Metabolism > Metabolism of cofactors and vitamins

Ubiquinone biosynthesis, prokaryotes, chorismate (+ polyprenyl-PP) => ubiquinol (module M00117, partly present)
1. Chorismate <=> 4-Hydroxybenzoate. 4-Hydroxybenzoate + Pyruvate <=> Chorismate (R01302, EC 4.1.3.40). Catalysed by chorismate lyase / 3-hydroxybenzoate synthase: XAC29_20670.
2. 4-Hydroxybenzoate + all-trans-Polyprenyl diphosphate => 4-Hydroxy-3-polyprenylbenzoate. all-trans-Polyprenyl diphosphate + 4-Hydroxybenzoate <=> 4-Hydroxy-3-polyprenylbenzoate + Diphosphate (R05000, EC 2.5.1.39). Catalysed by 4-hydroxybenzoate polyprenyltransferase: ubiA (XAC29_02010).
3. 4-Hydroxy-3-polyprenylbenzoate => 2-Polyprenylphenol. Reaction R04985.
4. 2-Polyprenylphenol => 2-Polyprenyl-6-hydroxyphenol. Reaction R08768.
5. 2-Polyprenyl-6-hydroxyphenol => 2-Polyprenyl-6-methoxyphenol. 2-Polyprenyl-6-hydroxyphenol + S-Adenosyl-L-methionine <=> 2-Polyprenyl-6-methoxyphenol + S-Adenosyl-L-homocysteine (R08769, EC 2.1.1.222). Catalysed by 2-polyprenyl-6-hydroxyphenyl methylase / 3-demethylubiquinone-9 3-methyltransferase: XAC29_12045.
6. 2-Polyprenyl-6-methoxyphenol => 2-Methoxy-6-all-trans-polyprenyl-1,4-benzoquinol. 2-Polyprenyl-6-methoxyphenol + Oxygen <=> 2-Methoxy-6-all-trans-polyprenyl-1,4-benzoquinol + H2O (R12658, EC 1.14.13.-). Catalysed by 2-octaprenyl-6-methoxyphenol hydroxylase: XAC29_04440.
7. 2-Methoxy-6-all-trans-polyprenyl-1,4-benzoquinol => 5-Methoxy-2-methyl-3-(all-trans-polyprenyl)benzene-1,4-diol. S-Adenosyl-L-methionine + 2-Methoxy-6-all-trans-polyprenyl-1,4-benzoquinol <=> S-Adenosyl-L-homocysteine + 5-Methoxy-2-methyl-3-(all-trans-polyprenyl)benzene-1,4-diol (R09737, EC 2.1.1.201). Catalysed by demethylmenaquinone methyltransferase / 2-methoxy-6-polyprenyl-1,4-benzoquinol methylase: ubiE (XAC29_03265).
8. 5-Methoxy-2-methyl-3-(all-trans-polyprenyl)benzene-1,4-diol => 3-Demethylubiquinol. 5-Methoxy-2-methyl-3-(all-trans-polyprenyl)benzene-1,4-diol + Reduced acceptor + Oxygen <=> 3-Demethylubiquinol + Acceptor + H2O (R12067, EC 1.14.99.60). Catalysed by 3-demethoxyubiquinol 3-hydroxylase: XAC29_04445; 3-demethoxyubiquinol 3-hydroxylase: XAC29_02485.
9. 3-Demethylubiquinol => Ubiquinol. S-Adenosyl-L-methionine + 3-Demethylubiquinol <=> S-Adenosyl-L-homocysteine + Ubiquinol (R12657, EC 2.1.1.64). Catalysed by 2-polyprenyl-6-hydroxyphenyl methylase / 3-demethylubiquinone-9 3-methyltransferase: XAC29_12045.

Further reactions
  1,4-Dihydroxy-2-naphthoyl-CoA => 1,4-Dihydroxy-2-naphthoate. 1,4-Dihydroxy-2-naphthoyl-CoA + H2O <=> 1,4-Dihydroxy-2-naphthoate + CoA (R07262, EC 3.1.2.28). Catalysed by 1,4-dihydroxy-2-naphthoyl-CoA hydrolase: XAC29_01010.
  Demethylmenaquinol => Menaquinol. Demethylmenaquinol + S-Adenosyl-L-methionine <=> Menaquinol + S-Adenosyl-L-homocysteine (R09736, EC 2.1.1.163). Catalysed by demethylmenaquinone methyltransferase / 2-methoxy-6-polyprenyl-1,4-benzoquinol methylase: ubiE.
  Phylloquinone => Phylloquinol. Phylloquinone + NADH + H+ <=> Phylloquinol + NAD+ (R03816, EC 1.6.5.2). Catalysed by NAD(P)H dehydrogenase (quinone): XAC29_00445, XAC29_11285; NAD(P)H dehydrogenase (quinone): XAC29_04760, XAC29_18870; NAD(P)H dehydrogenase (quinone): XAC29_01740.
  Links 2-Polyprenyl-3-methyl-6-methoxy-1,4-benzoquinone and 2-Polyprenyl-3-methyl-5-hydroxy-6-methoxy-1,4-benzoquinone. 2-Polyprenyl-3-methyl-6-methoxy-1,4-benzoquinone + Reduced acceptor + Oxygen <=> 2-Polyprenyl-3-methyl-5-hydroxy-6-methoxy-1,4-benzoquinone + Acceptor + H2O (R08775, EC 1.14.13.-). Catalysed by 3-demethoxyubiquinol 3-hydroxylase: XAC29_04445; 3-demethoxyubiquinol 3-hydroxylase: XAC29_02485.
  Menaquinone => Menaquinol. Menaquinone + H+ + NADH <=> Menaquinol + NAD+ (R02964, EC 1.6.5.2). Catalysed by NAD(P)H dehydrogenase (quinone): XAC29_00445, XAC29_11285; NAD(P)H dehydrogenase (quinone): XAC29_04760, XAC29_18870; NAD(P)H dehydrogenase (quinone): XAC29_01740.
  3-(4-Hydroxyphenyl)pyruvate => Homogentisate. 3-(4-Hydroxyphenyl)pyruvate + Oxygen <=> Homogentisate + CO2 (R02521, EC 1.13.11.27). Catalysed by 4-hydroxyphenylpyruvate dioxygenase: XAC29_02315.
  2-Polyprenyl-6-methoxyphenol + Oxygen <=> 2-Polyprenyl-6-methoxy-1,4-benzoquinone + H2O (R08773, EC 1.14.13.-). Catalysed by 2-octaprenyl-6-methoxyphenol hydroxylase: XAC29_04440.
  2-Polyprenyl-6-methoxy-1,4-benzoquinone + S-Adenosyl-L-methionine <=> 2-Polyprenyl-3-methyl-6-methoxy-1,4-benzoquinone + S-Adenosyl-L-homocysteine (R08774). Catalysed by demethylmenaquinone methyltransferase / 2-methoxy-6-polyprenyl-1,4-benzoquinol methylase: ubiE.
